DNA replication - Geitlerinema sp. PCC 7407
KEGG pathway gei03030
Organism: Geitlerinema sp. PCC 7407 (Prokaryotes > Bacteria > Cyanobacteriota > Geitlerinema)
Genes are placed on KEGG's reference pathway by orthology. The organism may not use every step.
Only part of this genome's gene assignments is listed here.
Class: Genetic Information Processing > Replication and repair

Genes:
GEI7407_1728: DNA primase [K02316; EC 2.7.7.101]
GEI7407_0675: DNA polymerase III, tau subunit [K02343; EC 2.7.7.7]
GEI7407_1002: single-strand binding protein [K03111]
